Organism: Vaccinium macrocarpon
Source: MapMan bin assignment (PLAZA 5.0)

Genes assigned to this bin (1):
- vmacro20628

MapMan bin: Cell cycle organisation > mitosis and meiosis > meiotic recombination > meiotic crossover > class I interference-sensitive crossover pathway > double Holliday junction resolving protein (MLH3)
Identifier: 13.3.5.5.1.6
Parent bin: Cell cycle organisation > mitosis and meiosis > meiotic recombination > meiotic crossover > class I interference-sensitive crossover pathway
